# Protein export - Nonomuraea coxensis
KEGG pathway ncx03060
Organism: Nonomuraea coxensis (Prokaryotes > Bacteria > Actinomycetota > Nonomuraea)
The steps and any description are KEGG's general ones. This genome's genes are matched to them by orthology.
Class: Genetic Information Processing > Folding, sorting and degradation

[Genes]
* Nocox_04335: preprotein translocase subunit SecY [K03076]
* Nocox_04140: preprotein translocase subunit SecE [K03073]
* Nocox_26945: preprotein translocase subunit SecG [K03075]
* Nocox_27485: preprotein translocase subunit SecD [K03072]
* Nocox_27480: preprotein translocase subunit SecF [K03074]
* Nocox_19875: bifunctional preprotein translocase subunit SecD/SecF [K12257]
* Nocox_27490: preprotein translocase subunit YajC [K03210]
* misCB (Nocox_00635): Membrane protein insertase MisCB precursor [K03217]
* yidC (Nocox_42495): Membrane protein insertase YidC [K03217]
* Nocox_06165: preprotein translocase subunit SecA [K03070; EC 7.4.2.8]
* Nocox_34520: preprotein translocase subunit SecA [K03070; EC 7.4.2.8]
* ffh (Nocox_08810): Signal recognition particle protein [K03106; EC 3.6.5.4]
* ffs (Nocox_42130): Bacterial small signal recognition particle RNA [K01983]
* ftsY (Nocox_34870): Signal recognition particle receptor FtsY [K03110]
* arsA2 (Nocox_14790): Arsenical pump-driving ATPase [K01551; EC 7.3.2.7, 7.3.-.-]
* tatAd (Nocox_26015): Sec-independent protein translocase protein TatAd [K03116]
* Nocox_36505: sec-independent translocase [K03117]
* tatC (Nocox_26010): Sec-independent protein translocase protein TatC [K03118]
* Nocox_00855: signal peptidase I [K03100; EC 3.4.21.89]
* sipT (Nocox_05725): Signal peptidase I T [K03100; EC 3.4.21.89]
* lepB1 (Nocox_08840): Signal peptidase I [K03100; EC 3.4.21.89]
* lepB2 (Nocox_08845): Signal peptidase I [K03100; EC 3.4.21.89]
* Nocox_32495: Peptidase S24-like protein [K03100; EC 3.4.21.89]
* Nocox_33270: signal peptidase I [K03100; EC 3.4.21.89]
* sipV (Nocox_41685): Signal peptidase I V [K03100; EC 3.4.21.89]
* lspA (Nocox_15420): Lipoprotein signal peptidase [K03101; EC 3.4.23.36]
